Lactobacillus acidifarinae DSM 19394 (Tjmoutinho/Lactobacillus): Galactose metabolism
Organism: Levilactobacillus acidifarinae DSM 19394 = JCM 15949
13 reactions and 8 genes.
The model file names no subsystems; reactions are grouped by the subsystem or pathway that their identifiers have in BiGG, VMH, KEGG or MetaCyc, so a group may be only a fragment of its pathway.

1. UDPglucose 4-epimerase, EC 5.1.3.2
   UDP-glucose ⇌ UDP-galactose  (cytosol)
   Genes: 1423715_._3_._peg_._1402

2. UDP-D-galactopyranose furanomutase, EC 5.4.99.9
   UDP-galactose ⇌ UDP-D-galacto-1,4-furanose  (cytosol)
   Genes: 1423715_._3_._peg_._1666

3. UTP:alpha-D-galactose-1-phosphate uridylyltransferase, EC 2.7.7.10
   UTP + D-Galactose 1-phosphate ⇌ PPi + UDP-galactose  (cytosol)
   Genes: 1423715_._3_._peg_._1401

4. D-Galactose 6-phosphate ketol-isomerase, EC 5.3.1.26
   6-Phospho-D-galactose ⇌ D-Tagatose 6-phosphate  (cytosol)
   Genes: 1423715_._3_._peg_._1250

5. UTP:D-Tagatose 6-phosphate 1-phosphotransferase, EC 2.7.1.11
   UTP + D-Tagatose 6-phosphate ⇌ UDP + H+ + D-Tagatose 1,6-biphosphate  (cytosol)
   Genes: 1423715_._3_._peg_._1227 or 1423715_._3_._peg_._903

6. CTP:D-Tagatose 6-phosphate 1-phosphotransferase, EC 2.7.1.11
   CTP + D-Tagatose 6-phosphate ⇌ H+ + CDP + D-Tagatose 1,6-biphosphate  (cytosol)
   Genes: 1423715_._3_._peg_._1227 or 1423715_._3_._peg_._903

7. ATP:D-tagatose-6-phosphate 1-phosphotransferase, EC 2.7.1.11, 2.7.1.144, 2.7.1.56
   ATP + D-Tagatose 6-phosphate ⇌ ADP + H+ + D-Tagatose 1,6-biphosphate  (cytosol)
   Genes: (1423715_._3_._peg_._1227 or 1423715_._3_._peg_._903) or 1423715_._3_._peg_._1403

8. ITP:D-Tagatose 6-phosphate 1-phosphotransferase, EC 2.7.1.11
   ITP + D-Tagatose 6-phosphate ⇌ H+ + IDP + D-Tagatose 1,6-biphosphate  (cytosol)
   Genes: 1423715_._3_._peg_._1227 or 1423715_._3_._peg_._903

9. a-galactosidase (stachyose), EC 3.2.1.22
   H2O + Stachyose → Galactose + Melitose  (cytosol)
   Genes: 1423715_._3_._peg_._1571

10. melibiose galactohydrolase, EC 3.2.1.22
   H2O + Melibiose ⇌ D-Glucose + Galactose  (cytosol)
   Genes: 1423715_._3_._peg_._1571

11. ATP:D-galactose 1-phosphotransferase, EC 2.7.1.6
   ATP + Galactose ⇌ ADP + H+ + D-Galactose 1-phosphate  (cytosol)
   Genes: 1423715_._3_._peg_._1403

12. Raffinose galactohydrolase, EC 3.2.1.22
   H2O + Melitose → Sucrose + Galactose  (cytosol)
   Genes: 1423715_._3_._peg_._1571

13. rxn03838, EC 3.2.1.22
   H2O + Manninotriose → Galactose + Melibiose  (cytosol)
   Genes: 1423715_._3_._peg_._1571

Genes: 1423715_._3_._peg_._1227, 1423715_._3_._peg_._903, 1423715_._3_._peg_._1403, 1423715_._3_._peg_._1402, 1423715_._3_._peg_._1666, 1423715_._3_._peg_._1250, 1423715_._3_._peg_._1571, 1423715_._3_._peg_._1401